Poly(ribitol phosphate) teichoic acid biosynthesis in Paenilisteria rustica

Class: Cell wall biogenesis. Proteins placed by automatic annotation (unreviewed entries).

Member: D-ribitol-5-phosphate cytidylyltransferase (EC 2.7.7.40). Genes: tarI (HPK16_14190, A0A7W1YHC5)
  D-ribitol 5-phosphate + CTP + H(+) = CDP-L-ribitol + diphosphate [RHEA:12456]
Member: ribitol-5-phosphate 2-dehydrogenase (NADP(+)) (EC 1.1.1.405). Genes: tarJ (HPK16_14195, A0A7W1T8M9)
  D-ribitol 5-phosphate + NADP(+) = D-ribulose 5-phosphate + NADPH + H(+) [RHEA:19921]
